Drug metabolism - other enzymes - Pigmentibacter ruber GTC16762
KEGG pathway prur00983
Organism: Pigmentibacter ruber GTC16762
Genes are placed on KEGG's reference pathway by orthology. The organism may not use every step.
Only part of this genome's gene assignments is listed here.
Class: Metabolism > Xenobiotics biodegradation and metabolism

Reactions
  Fluorouracil (JP19/USP/INN) <=> 5-Fluorouridine. 5-FU + alpha-D-Ribose 1-phosphate <=> 5-Fluorouridine + Orthophosphate (R08229, EC 2.4.2.3). Catalysed by uridine phosphorylase: udp (GTC16762_10520).
  5-Fluorouridine => 5-Fluorouridine monophosphate. 5-Fluorouridine + ATP <=> 5-Fluorouridine monophosphate + ADP (R08232, EC 2.7.1.48). Catalysed by uridine kinase: udk_1 (GTC16762_06340), udk_2 (GTC16762_12700).
  6-Methylmercaptopurine => 6-Methylthiopurine 5'-monophosphate ribonucleotide. 6-Methylmercaptopurine + 5-Phospho-alpha-D-ribose 1-diphosphate <=> 6-Methylthiopurine 5'-monophosphate ribonucleotide + Diphosphate (R08238, EC 2.4.2.8). Catalysed by hypoxanthine phosphoribosyltransferase: hpt (GTC16762_14370).
  Mercaptopurine (INN) => 6-Thioinosine-5'-monophosphate. 6-Mercaptopurine + 5-Phospho-alpha-D-ribose 1-diphosphate <=> 6-Thioinosine-5'-monophosphate + Diphosphate (R08237, EC 2.4.2.8). Catalysed by hypoxanthine phosphoribosyltransferase: hpt.
  6-Thioxanthine 5'-monophosphate => 6-Thioguanosine monophosphate. 6-Thioxanthine 5'-monophosphate + ATP + L-Glutamine + H2O <=> 6-Thioguanosine monophosphate + AMP + Diphosphate + L-Glutamate (R08244, EC 6.3.5.2). Catalysed by GMP synthase (glutamine-hydrolysing): guaA (GTC16762_04270).
  Tioguanine (INN) => 6-Thioguanosine monophosphate. Thioguanine + 5-Phospho-alpha-D-ribose 1-diphosphate <=> 6-Thioguanosine monophosphate + Diphosphate (R08245, EC 2.4.2.8). Catalysed by hypoxanthine phosphoribosyltransferase: hpt.
